Other glycan degradation - Octadecabacter sp. SW4
KEGG pathway oct00511
Organism: Octadecabacter sp. SW4 (Prokaryotes > Bacteria > Alphaproteobacteria > Octadecabacter)
Derived from the reference map by orthology, which does not show that the pathway is active here.
Class: Metabolism > Glycan biosynthesis and metabolism

Genes:
  FTO60_02330: family 20 glycosylhydrolase [K12373; EC 3.2.1.52]
  FTO60_00220: glycoside hydrolase family 2 protein [K01192; EC 3.2.1.25]
